Medtr1g098900 targets
Medicago truncatula, PlantRegMap

Method: promoter scan with the factor's binding motif, no further support

Genes with the motif in their promoter (554):
Medtr0003s0530 Medtr0006s0160 Medtr0006s0180 Medtr0007s0010 Medtr0007s0320 Medtr0019s0120 Medtr0027s0250 Medtr0040s0110 Medtr0051s0090 Medtr0057s0080 Medtr0096s0100 Medtr0134s0020 Medtr0147s0010 Medtr0303s0010 Medtr0352s0030 Medtr0368s0010 Medtr0390s0010 Medtr0390s0040 Medtr0426s0010 Medtr0430s0010 Medtr0786s0020 Medtr1918s0010 Medtr1946s0010 Medtr1g008950 Medtr1g010250
Medtr1g012520 Medtr1g012990 Medtr1g014040 Medtr1g014690 Medtr1g014700 Medtr1g017900 Medtr1g024085 Medtr1g025810 Medtr1g026370 Medtr1g027320 Medtr1g030600 Medtr1g036490 Medtr1g037310 Medtr1g037550 Medtr1g040385 Medtr1g041040 Medtr1g041050 Medtr1g041420 Medtr1g041675 Medtr1g044500 Medtr1g044730 Medtr1g045065 Medtr1g045505 Medtr1g050312 Medtr1g052185
Medtr1g053130 Medtr1g053590 Medtr1g054825 Medtr1g058100 Medtr1g059810 Medtr1g060130 Medtr1g061280 Medtr1g061640 Medtr1g062760 Medtr1g063100 Medtr1g064350 Medtr1g064570 Medtr1g068875 Medtr1g070310 Medtr1g070375 Medtr1g071360 Medtr1g072400 Medtr1g073660 Medtr1g074060 Medtr1g075500 Medtr1g077220 Medtr1g081760 Medtr1g082840 Medtr1g084790 Medtr1g085250
Medtr1g086030 Medtr1g086995 Medtr1g092720 Medtr1g093280 Medtr1g094165 Medtr1g094270 Medtr1g094720 Medtr1g095040 Medtr1g095050 Medtr1g096450 Medtr1g097220 Medtr1g099150 Medtr1g099560 Medtr1g103020 Medtr1g103510 Medtr1g103650 Medtr1g105465 Medtr1g107380 Medtr1g111860 Medtr1g115860 Medtr1g492850 Medtr2g009220 Medtr2g009290 Medtr2g011710 Medtr2g012550
Medtr2g014480 Medtr2g015405 Medtr2g015850 Medtr2g016280 Medtr2g018630 Medtr2g019250 Medtr2g019620 Medtr2g020830 Medtr2g026920 Medtr2g030560 Medtr2g031380 Medtr2g031750 Medtr2g033170 Medtr2g034080 Medtr2g038390 Medtr2g039250 Medtr2g039760 Medtr2g039800 Medtr2g043810 Medtr2g046540 Medtr2g046550 Medtr2g047100 Medtr2g048690 Medtr2g049577 Medtr2g054710
Medtr2g055320 Medtr2g055450 Medtr2g055910 Medtr2g058330 Medtr2g059200 Medtr2g060033 Medtr2g064930 Medtr2g069050 Medtr2g069320 Medtr2g069350 Medtr2g071750 Medtr2g071755 Medtr2g072790 Medtr2g073160 Medtr2g073350 Medtr2g075600 Medtr2g076330 Medtr2g076340 Medtr2g076800 Medtr2g078770 Medtr2g079590 Medtr2g079610 Medtr2g081870 Medtr2g083780 Medtr2g084475
Medtr2g084985 Medtr2g087610 Medtr2g089580 Medtr2g090115 Medtr2g090575 Medtr2g090640 Medtr2g094060 Medtr2g095810 Medtr2g096600 Medtr2g096870 Medtr2g098310 Medtr2g099080 Medtr2g101190 Medtr2g101340 Medtr2g101980 Medtr2g103670 Medtr2g103870 Medtr2g104040 Medtr2g105790 Medtr2g450160 Medtr2g450190 Medtr2g461480 Medtr3g007730 Medtr3g010310 Medtr3g010320
Medtr3g011170 Medtr3g011210 Medtr3g018747 Medtr3g019500 Medtr3g021030 Medtr3g025510 Medtr3g029840 Medtr3g029950 Medtr3g031600 Medtr3g031810 Medtr3g032560 Medtr3g037090 Medtr3g054120 Medtr3g055120 Medtr3g055130 Medtr3g055380 Medtr3g055920 Medtr3g056100 Medtr3g060870 Medtr3g061070 Medtr3g062775 Medtr3g062785 Medtr3g062810 Medtr3g062820 Medtr3g064110
Medtr3g064510 Medtr3g065570 Medtr3g065710 Medtr3g067670 Medtr3g070300 Medtr3g072410 Medtr3g074070 Medtr3g077420 Medtr3g077570 Medtr3g078860 Medtr3g087110 Medtr3g087840 Medtr3g088520 Medtr3g091290 Medtr3g092550 Medtr3g092590 Medtr3g092640 Medtr3g093520 Medtr3g096220 Medtr3g096700 Medtr3g098650 Medtr3g100310 Medtr3g100330 Medtr3g101370 Medtr3g103370
Medtr3g105760 Medtr3g106160 Medtr3g106900 Medtr3g109410 Medtr3g110720 Medtr3g112280 Medtr3g115560 Medtr3g116510 Medtr3g116520 Medtr3g117080 Medtr3g117720 Medtr3g435290 Medtr3g452790 Medtr3g462350 Medtr3g463230 Medtr3g463810 Medtr3g465010 Medtr3g465780 Medtr3g466830 Medtr3g467540 Medtr4g011950 Medtr4g012865 Medtr4g013100 Medtr4g016960 Medtr4g017030
Medtr4g019910 Medtr4g020490 Medtr4g022560 Medtr4g024660 Medtr4g025710 Medtr4g027435 Medtr4g035900 Medtr4g036990 Medtr4g040310 Medtr4g046020 Medtr4g050770 Medtr4g055340 Medtr4g055803 Medtr4g057950 Medtr4g060540 Medtr4g061930 Medtr4g062520 Medtr4g063070 Medtr4g063130 Medtr4g063830 Medtr4g064420 Medtr4g065720 Medtr4g067260 Medtr4g071340 Medtr4g072160
Medtr4g072805 Medtr4g075250 Medtr4g075500 Medtr4g075560 Medtr4g077940 Medtr4g080083 Medtr4g083080 Medtr4g083510 Medtr4g086130 Medtr4g087090 Medtr4g088090 Medtr4g088280 Medtr4g088425 Medtr4g091250 Medtr4g093830 Medtr4g094050 Medtr4g094720 Medtr4g094868 Medtr4g099190 Medtr4g102720 Medtr4g103770 Medtr4g109390 Medtr4g109400 Medtr4g110140 Medtr4g111965
Medtr4g113730 Medtr4g114640 Medtr4g116840 Medtr4g118780 Medtr4g119250 Medtr4g122070 Medtr4g122800 Medtr4g126280 Medtr4g127680 Medtr4g128150 Medtr4g128960 Medtr4g130260 Medtr4g132040 Medtr4g134220 Medtr4g461060 Medtr5g006540 Medtr5g006815 Medtr5g007340 Medtr5g008750 Medtr5g010600 Medtr5g011010 Medtr5g013130 Medtr5g013620 Medtr5g016440 Medtr5g019130
Medtr5g021450 Medtr5g022110 Medtr5g022740 Medtr5g022950 Medtr5g026000 Medtr5g026510 Medtr5g032370 Medtr5g034210 Medtr5g034860 Medtr5g035460 Medtr5g036570 Medtr5g037000 Medtr5g038643 Medtr5g038795 Medtr5g041210 Medtr5g044790 Medtr5g046180 Medtr5g046410 Medtr5g053270 Medtr5g055920 Medtr5g058510 Medtr5g061400 Medtr5g064120 Medtr5g067250 Medtr5g067290
Medtr5g069720 Medtr5g071810 Medtr5g071833 Medtr5g072960 Medtr5g073165 Medtr5g074970 Medtr5g075100 Medtr5g075440 Medtr5g079940 Medtr5g080890 Medtr5g081237 Medtr5g084265 Medtr5g084910 Medtr5g088980 Medtr5g091830 Medtr5g092780 Medtr5g093110 Medtr5g096100 Medtr5g096290 Medtr5g098960 Medtr5g413325 Medtr5g464500 Medtr5g464510 Medtr6g004010 Medtr6g006250
Medtr6g007150 Medtr6g007887 Medtr6g009170 Medtr6g011240 Medtr6g012960 Medtr6g013435 Medtr6g015400 Medtr6g016750 Medtr6g022730 Medtr6g023220 Medtr6g024055 Medtr6g033010 Medtr6g033310 Medtr6g033975 Medtr6g034230 Medtr6g034320 Medtr6g036577 Medtr6g040270 Medtr6g045183 Medtr6g052420 Medtr6g052730 Medtr6g069590 Medtr6g074770 Medtr6g078920 Medtr6g079660
Medtr6g079670 Medtr6g079810 Medtr6g081000 Medtr6g081150 Medtr6g082000 Medtr6g082620 Medtr6g082700 Medtr6g083190 Medtr6g084900 Medtr6g087190 Medtr6g088010 Medtr6g090445 Medtr6g092390 Medtr6g445020 Medtr6g452990 Medtr6g465150 Medtr6g465620 Medtr6g471160 Medtr7g007010 Medtr7g011850 Medtr7g012940 Medtr7g013520 Medtr7g013810 Medtr7g016440 Medtr7g016800
Medtr7g017570 Medtr7g021000 Medtr7g021120 Medtr7g023600 Medtr7g026240 Medtr7g027065 Medtr7g029180 Medtr7g031250 Medtr7g032890 Medtr7g033295 Medtr7g033490 Medtr7g033700 Medtr7g033725 Medtr7g039150 Medtr7g039720 Medtr7g055620 Medtr7g055877 Medtr7g056400 Medtr7g059380 Medtr7g060350 Medtr7g063400 Medtr7g063480 Medtr7g063750 Medtr7g063760 Medtr7g065680
Medtr7g069950 Medtr7g074680 Medtr7g075570 Medtr7g076882 Medtr7g077780 Medtr7g078420 Medtr7g078430 Medtr7g079040 Medtr7g081075 Medtr7g082270 Medtr7g082650 Medtr7g083065 Medtr7g083980 Medtr7g085900 Medtr7g086140 Medtr7g086190 Medtr7g089940 Medtr7g091880 Medtr7g093600 Medtr7g096100 Medtr7g098070 Medtr7g098210 Medtr7g099020 Medtr7g099280 Medtr7g100350
Medtr7g102110 Medtr7g103070 Medtr7g103540 Medtr7g105540 Medtr7g105840 Medtr7g105870 Medtr7g107000 Medtr7g107580 Medtr7g108810 Medtr7g109460 Medtr7g111950 Medtr7g113180 Medtr7g115280 Medtr7g117990 Medtr7g451170 Medtr7g451260 Medtr7g451270 Medtr8g006370 Medtr8g006470 Medtr8g011440 Medtr8g012675 Medtr8g012960 Medtr8g013050 Medtr8g014190 Medtr8g014620
Medtr8g015340 Medtr8g017570 Medtr8g018930 Medtr8g023140 Medtr8g023250 Medtr8g023390 Medtr8g023510 Medtr8g027140 Medtr8g027385 Medtr8g028150 Medtr8g039500 Medtr8g040150 Medtr8g040160 Medtr8g041610 Medtr8g042940 Medtr8g044270 Medtr8g064170 Medtr8g064900 Medtr8g066010 Medtr8g068370 Medtr8g068400 Medtr8g068760 Medtr8g071900 Medtr8g072220 Medtr8g074510
Medtr8g075190 Medtr8g075350 Medtr8g076190 Medtr8g076800 Medtr8g077000 Medtr8g077310 Medtr8g078770 Medtr8g080150 Medtr8g085190 Medtr8g085630 Medtr8g087720 Medtr8g088370 Medtr8g091560 Medtr8g092460 Medtr8g093480 Medtr8g093850 Medtr8g094590 Medtr8g094600 Medtr8g094605 Medtr8g098390 Medtr8g100025 Medtr8g101580 Medtr8g104460 Medtr8g106450 Medtr8g442400
Medtr8g442420 Medtr8g463150 Medtr8g465340 Medtr8g487700
